# Multi-process regulation > TOR (Target Of Rapamycin) signalling > TOR kinase substrates > TOR-dependent ribosomal protein S6 kinase (S6K)

Organism: Calamus simplicifolius
Source: MapMan bin assignment (PLAZA 5.0)

Genes assigned to this bin (2):
- CALSI_Maker00029612
- CALSI_Maker00004933

Identifier: 27.10.2.1
Parent bin: Multi-process regulation > TOR (Target Of Rapamycin) signalling > TOR kinase substrates
